Glutamine biosynthesis in Pararhodospirillum photometricum DSM 122

Genome GCF_000284415.1 (Alphaproteobacteria); 5 of 6 orthologous groups present.

- GlnA, Glutamine synthetase (COG0174; EC 6.3.1.2): RSPPHO_RS09950 (WP_051013810.1, 457 aa), RSPPHO_RS11650 (WP_041795257.1, 433 aa), RSPPHO_RS16220 (WP_014416287.1, 469 aa)
- GltB1, Glutamate synthase domain 1 (COG0067; EC 1.4.1.13): RSPPHO_RS02610 (WP_014413733.1, 1523 aa), RSPPHO_RS11655 (WP_014415437.1, 300 aa)
- GltB2, Glutamate synthase domain 2 (COG0069; EC 1.4.1.13): RSPPHO_RS02610 (WP_014413733.1, 1523 aa), RSPPHO_RS17930 (WP_014415438.1, 649 aa)
- GltB3, Glutamate synthase domain 3 (COG0070; EC 1.4.1.13): RSPPHO_RS02610 (WP_014413733.1, 1523 aa), RSPPHO_RS17930 (WP_014415438.1, 649 aa)
- GltD, NADPH-dependent glutamate synthase small chain (COG0493; EC 1.4.1.13): RSPPHO_RS02615 (WP_041793861.1, 482 aa), RSPPHO_RS02945 (WP_014413794.1, 1166 aa), RSPPHO_RS11665 (WP_014415439.1, 832 aa)
Not found in this genome: GdhA (COG0334)
